Tricarboxylic acid cycle in Nocardia aurantia

Class: Carbohydrate metabolism. Proteins placed by automatic annotation (unreviewed entries).

Sub-pathway: succinyl-CoA from 2-oxoglutarate (dehydrogenase route)
Step 1 of 1: dihydrolipoyllysine-residue succinyltransferase (EC 2.3.1.61); oxoglutarate dehydrogenase (succinyl-transferring) (EC 1.2.4.2). Genes: kgd (NRB56_42230, A0A7K0DSB4)
  N(6)-[(R)-dihydrolipoyl]-L-lysyl-[protein] + succinyl-CoA = N(6)-[(R)-S(8)-succinyldihydrolipoyl]-L-lysyl-[protein] + CoA [RHEA:15213]
  N(6)-[(R)-lipoyl]-L-lysyl-[protein] + 2-oxoglutarate + H(+) = N(6)-[(R)-S(8)-succinyldihydrolipoyl]-L-lysyl-[protein] + CO2 [RHEA:12188]

Sub-pathway: succinate from succinyl-CoA (ligase route)
Step 1 of 1: succinate--CoA ligase (ADP-forming) (EC 6.2.1.5); succinate--CoA ligase (GDP-forming) (EC 6.2.1.4). Genes: sucC (NRB56_53340, A0A7K0DVD9), sucD (NRB56_53350, A0A7K0DWQ9)
  succinate + ATP + CoA = succinyl-CoA + ADP + phosphate [RHEA:17661]
  GTP + succinate + CoA = succinyl-CoA + GDP + phosphate [RHEA:22120]

Sub-pathway: fumarate from succinate (eukaryal route)
Step 1 of 1: succinate dehydrogenase (EC 1.3.5.1). Genes: sdhA_2 (NRB56_55290, A0A7K0DW21)
  a quinone + succinate = fumarate + a quinol [RHEA:40523]

Sub-pathway: (S)-malate from fumarate
Step 1 of 1: fumarate hydratase (EC 4.2.1.2). Genes: fumC (NRB56_40960, A0A7K0DT35)
  (S)-malate = fumarate + H2O [RHEA:12460]

Sub-pathway: oxaloacetate from (S)-malate (quinone route)
Step 1 of 1: malate dehydrogenase (quinone) (EC 1.1.5.4). Genes: mqo (NRB56_63280, A0A7K0DYD7)
  (S)-malate + a quinone = a quinol + oxaloacetate [RHEA:46012]

Sub-pathway: isocitrate from oxaloacetate
Step 1 of 2: citrate synthase (unknown stereospecificity) (EC 2.3.3.16); citrate (Si)-synthase (EC 2.3.3.1). Genes: gltA2 (NRB56_02960, A0A7K0DG01)
  oxaloacetate + acetyl-CoA + H2O = citrate + CoA + H(+) [RHEA:16845]
Step 2 of 2: aconitate hydratase (EC 4.2.1.3); 2-methylisocitrate dehydratase (EC 4.2.1.99). Genes: acnA (NRB56_72170, A0A7K0E1E1)
  citrate = D-threo-isocitrate [RHEA:10336]
  (2S,3R)-3-hydroxybutane-1,2,3-tricarboxylate = 2-methyl-cis-aconitate + H2O [RHEA:17941]

Not placed at a step:
Other members. Genes: citA (NRB56_02990, A0A7K0DG15), NRB56_27220 (A0A7K0DN16)
